One subsystem of 16bestgem Fragilariopsis cylindrus, a genome-scale metabolic model of Fragilariopsis cylindrus: 3 reactions and 10 genes.

- α-D-galactopyranose + ATP <-> H+ + α-D-galactose 1-phosphate + ADP in the cytosol. putative galactokinase, encoded by (FRACYDRAFT_291630) or (FRACYDRAFT_188664) or (FRACYDRAFT_264529) or (FRACYDRAFT_260660).
- H+ + α-D-galactose 1-phosphate + UTP <-> UDP-α-D-galactose + diphosphate in the cytosol. UDP-sugar pyrophosphorylase, encoded by (FRACYDRAFT_209086) or (FRACYDRAFT_237242) or (FRACYDRAFT_211962) or (FRACYDRAFT_237242 and FRACYDRAFT_211962).
- UDP-α-D-glucose <-> UDP-α-D-galactose in the cytosol. putative UDP-glucose-4-epimerase, encoded by (FRACYDRAFT_291631) or (FRACYDRAFT_170931) or (FRACYDRAFT_170931 and FRACYDRAFT_291631) or (FRACYDRAFT_268332).

Genes: FRACYDRAFT_291630, FRACYDRAFT_188664, FRACYDRAFT_264529, FRACYDRAFT_260660, FRACYDRAFT_291631, FRACYDRAFT_170931, FRACYDRAFT_268332, FRACYDRAFT_209086, FRACYDRAFT_237242, FRACYDRAFT_211962

Subsystem: D-galactose detoxification